One subsystem of EMBL GEMs Aquamicrobium aerolatum DSM 21857, a genome-scale metabolic model of Aquamicrobium aerolatum DSM 21857: 13 reactions and 11 genes.
The model file names no subsystems; reactions are grouped by the subsystem or pathway that their identifiers have in BiGG, VMH, KEGG or MetaCyc, so a group may be only a fragment of its pathway.

1. Beta-D-Glucose-6-phosphate NADP+ 1-oxoreductase, EC 1.1.1.49
   NADP+ + Beta D glucose 6 phosphate → 6-phospho-D-glucono-1,5-lactone + H+ + NADPH  (cytosol)
   Genes: WP_091519186.1

2. Glucose 6-phosphate dehydrogenase, EC 1.1.1.49
   D-Glucose 6-phosphate + NADP+ ⇌ 6-phospho-D-glucono-1,5-lactone + H+ + NADPH  (cytosol)
   Genes: WP_091519186.1

3. 6-phosphogluconolactonase, EC 3.1.1.31
   6-phospho-D-glucono-1,5-lactone + H2O → 6-Phospho-D-gluconate + H+  (cytosol)
   Genes: WP_091519183.1

4. 6-phosphogluconate dehydratase, EC 4.2.1.12
   6-Phospho-D-gluconate → 2-Dehydro-3-deoxy-D-gluconate 6-phosphate + H2O  (cytosol)
   Genes: WP_091519182.1

5. 2-dehydro-3-deoxy-phosphogluconate aldolase, EC 4.1.2.55
   2-Dehydro-3-deoxy-D-gluconate 6-phosphate → Glyceraldehyde 3-phosphate + Pyruvate  (cytosol)
   Genes: WP_091524864.1

6. Transaldolase, EC 2.2.1.2
   Glyceraldehyde 3-phosphate + Sedoheptulose 7-phosphate ⇌ D-Erythrose 4-phosphate + D-Fructose 6-phosphate  (cytosol)
   Genes: WP_091524476.1

7. Sedoheptulose 1,7-bisphosphate D-glyceraldehyde-3-phosphate-lyase, EC 4.1.2.13
   Sedoheptulose 1,7-bisphosphate ⇌ Dihydroxyacetone phosphate + D-Erythrose 4-phosphate  (cytosol)
   Genes: WP_091519002.1

8. Transketolase, EC 2.2.1.1
   D-Erythrose 4-phosphate + D-Xylulose 5-phosphate ⇌ D-Fructose 6-phosphate + Glyceraldehyde 3-phosphate  (cytosol)
   Genes: WP_091518893.1

9. Transketolase, EC 2.2.1.1
   Alpha-D-Ribose 5-phosphate + D-Xylulose 5-phosphate ⇌ Glyceraldehyde 3-phosphate + Sedoheptulose 7-phosphate  (cytosol)
   Genes: WP_091518893.1

10. Phosphofructokinase (s7p), EC 2.7.1.11
   ATP + Sedoheptulose 7-phosphate → ADP + H+ + Sedoheptulose 1,7-bisphosphate  (cytosol)
   Genes: WP_091523177.1

11. Phosphogluconate dehydrogenase, EC 1.1.1.44
   6-Phospho-D-gluconate + NADP+ → CO2 + NADPH + D-Ribulose 5-phosphate  (cytosol)
   Genes: WP_091522054.1

12. Ribulose 5-phosphate 3-epimerase, EC 5.1.3.1
   D-Ribulose 5-phosphate ⇌ D-Xylulose 5-phosphate  (cytosol)
   Genes: WP_091522061.1

13. Ribose-5-phosphate isomerase, EC 5.3.1.6
   Alpha-D-Ribose 5-phosphate ⇌ D-Ribulose 5-phosphate  (cytosol)
   Genes: WP_091520764.1

Subsystem: Pentose phosphate pathway